Organism: Brassica napus
Source: MapMan bin assignment (PLAZA 5.0)

Coat protein II (COPII) coatomer machinery (58):
A04p07970 C08p41330 C08p12540 C04p29860 C03p19710 C03p38090 C09p24090 C07p26240 A05p41100 A01p27380 A09p23050 C09p01650 BNapus_Darmor_BZH_scaffold_109p00240 A08p34730 C04p20690 C08p18950 A09p55140 A06p47760 A02p32000 C09p29790 A08p30170 A03p31250 A09p01540 C08p38070 C01p06290
A09p55130 C07p31140 C03p69320 C01p35200 C04p17650 A01p05710 A09p58080 A06p22040 C04p58920 C05p07200 A06p45030 C08p01930 A03p16750 A06p05960 A03p35070 A05p15400 C02p49570 C04p41660 A06p44420 C09p29760 A08p24250 A05p44650 C05p60290 C03p77040 A04p22740
C07p31890 A09p23040 A07p26260 C03p42650 C06p28640 A09p19090 A08p36420 C09p75230

Protein cargo receptor activities (61):
A01p27940 A01p32320 A02p25880 A02p33330 A02p36310 A03p35410 A03p36770 A03p42990 A03p68260 A05p25850 A05p37120 A05p38440 A05p40540 A06p06290 A06p09220 A06p17950 A06p43200 A07p35740 A08p27450 A08p28760 A08p32140 A08p32850 A08p34470 A09p03950 A09p15880
A09p18850 A09p40110 A09p62560 A09p63870 C01p35510 C01p41340 C01p53120 C02p41220 C02p51190 C02p51240 C02p51290 C02p55280 C03p43040 C03p44460 C03p52800 C03p72280 C05p07630 C05p10790 C05p20860 C05p24300 C05p40250 C05p55550 C05p57340 C05p59650 C06p40460
C07p33780 C07p37980 C08p13020 C08p15410 C08p16450 C08p21160 C08p46120 C08p47410 C09p04170 C09p19110 C09p23630

Tethering (19):
C09p27060 A02p08040 C05p62270 A05p42590 C06p54030 A09p21270 A03p12440 C02p13680 C06p06390 C09p74250 C09p25460 C03p00880 A08p02830 C03p14640 A03p00610 A09p20070 A10p33340 A06p02630 A07p45180

MapMan bin: Vesicle trafficking > ER export trafficking
Identifier: 22.1
Parent bin: Vesicle trafficking
Child terms with annotated genes: Vesicle trafficking > ER export trafficking > Coat protein II (COPII) coatomer machinery (58); Vesicle trafficking > ER export trafficking > protein cargo receptor activities (61); Vesicle trafficking > ER export trafficking > vesicle tethering (19)
